Organism: Rattus norvegicus (translated from human by orthology)
Evidence: text mining, prediction, high-throughput screens or automatic expansion of pathway diagrams; not curated as such by hand

Text-mined or predicted regulation:
1. Signalling regulators without a cited paper, each acts on [this gene product]: A6IF76 [Li2012]
2. A6J4P8 represses transcription of [this gene product] [GEREDB; PMID 15537545]
3. Sp1 (Transcription factor Sp1) induces transcription of [this gene product] [ExTRI; PMID 9918860]
4. Transcription factors without a cited paper, each regulates transcription of [this gene product]: A0A0G2JXN7, A0A8I6ADX8, A0A8I6AKC1, A6HB98, A6IHA5, A6ILF7, Arnt, Ascl1, B0BMU5, Batf, Clock, Ebf1, Eomes, Grhl2, Meis1, Ncoa3, Nfkb1, Nfkb2, Nme2, Pax8, Pou4f2, Relb, Satb1, Terf1, Terf2 [ReMap, DoRothEA confidence D]; A6IHU9 [HOCOMOCO, PAZAR, ReMap, DoRothEA confidence B]; Bcl11a [ARACNe-GTEx, ReMap, DoRothEA confidence C]; Egr1, Fos [JASPAR, PAZAR, DoRothEA confidence C]; Esr1, Foxa1, Foxp1, Gata2, Gata3, Spi1 [PAZAR, DoRothEA confidence D]; Mitf, Tfap2c [PAZAR, ReMap, DoRothEA confidence B]; Rad21 [ENCODE-proximal]
5. Phosphorylation at Tyr928 by A6IF76 [Li2012]

Target: Ephb1
Identifier: P09759
Protein name: Ephrin type-B receptor 1